A KEGG organism pathway
Organism: Pseudomonas pergaminensis (Prokaryotes > Bacteria > other Gammaproteobacteria > Pseudomonas)
Projected from a reference pathway through KEGG orthologs, so not all of it need apply to this organism.
Only part of this genome's gene assignments is listed here.

## Genes
KUA23_13500: exodeoxyribonuclease III [K01142; EC 3.1.11.2]
xthA (KUA23_19140): exodeoxyribonuclease III [K01142; EC 3.1.11.2]
KUA23_29300: exodeoxyribonuclease III [K01142; EC 3.1.11.2]
tag (KUA23_00060): DNA-3-methyladenine glycosylase I [K01246; EC 3.2.2.20]
KUA23_16635: DNA-3-methyladenine glycosylase I [K01246; EC 3.2.2.20]
KUA23_23985: AlkA N-terminal domain-containing protein [K01247; EC 3.2.2.21]
ligA (KUA23_22355): NAD-dependent DNA ligase LigA [K01972; EC 6.5.1.2]
ligB (KUA23_27945): NAD-dependent DNA ligase LigB [K01972; EC 6.5.1.2]
polA (KUA23_00395): DNA polymerase I [K02335; EC 2.7.7.7]
mutY (KUA23_01630): A/G-specific adenine glycosylase [K03575; EC 3.2.2.31]
ung (KUA23_07270): uracil-DNA glycosylase [K03648; EC 3.2.2.27]
KUA23_26445: DNA-3-methyladenine glycosylase [K03652; EC 3.2.2.21]
recJ (KUA23_24525): single-stranded-DNA-specific exonuclease RecJ [K07462; EC 3.1.-.-]
mutM (KUA23_28335): bifunctional DNA-formamidopyrimidine glycosylase/DNA-(apurinic or apyrimidinic site) lyase [K10563; EC 3.2.2.23, 4.2.99.18]
nth (KUA23_05965): endonuclease III [K10773; EC 3.2.2.-, 4.2.99.18]

This pathway is Base excision repair - Pseudomonas pergaminensis.
KEGG pathway ppeg03410
Class: Genetic Information Processing > Replication and repair
